Selenocysteinyl-tRNA(Sec) biosynthesis in Fusarium odoratissimum

Class: Aminoacyl-tRNA biosynthesis. Proteins placed by automatic annotation (unreviewed entries).

Other members. Genes: FOC4_g10006089 (N1R8G5), FOC4_g10008142 (N1RPJ1), FOC4_g10012330 (N1RQ42)
